Organism: Chenopodium quinoa
Source: MapMan bin assignment (PLAZA 5.0)

Genes assigned to this bin (2):
- AUR62016482
- LOC110698783 (photosystem I reaction center subunit VI, chloroplastic-like)

MapMan bin: Photosynthesis > photophosphorylation > photosystem I > PS-I complex > component PsaH
Identifier: 1.1.4.2.8
Parent bin: Photosynthesis > photophosphorylation > photosystem I > PS-I complex
